# Cytoskeleton in muscle cells - Colletotrichum destructivum
KEGG pathway cdet04820
Organism: Colletotrichum destructivum (Eukaryotes > Fungi > Ascomycetes > Sordariomycetes)
Derived from the reference map by orthology, which does not show that the pathway is active here.
Class: Cellular Processes > Cell motility

## Genes
CDEST_10128 (87946630): AMP deaminase [K01490; EC 3.5.4.6]
CDEST_09329 (87945832): sodium/potassium-transporting ATPase subunit alpha [K01539; EC 7.2.2.13]
CDEST_03327 (87939830): Putative enolase [K01689; EC 4.2.1.11]
CDEST_08128 (87944631): myosin heavy chain 9/10/11/14 [K10352]
CDEST_08766 (87945269): F-actin-capping protein subunit alpha [K10364]
CDEST_02678 (87939181): F-actin-capping protein subunit beta [K10365]
